Organism: Komagataeibacter europaeus. Proteins placed by automatic annotation (unreviewed entries).

Sub-pathway: CoA from (R)-pantothenate
Step 1 of 5: pantothenate kinase (EC 2.7.1.33). Genes: coaA (KOEU_27740, A0A0M0EEM2)
  (R)-pantothenate + ATP = (R)-4'-phosphopantothenate + ADP + H(+) [RHEA:16373]
Step 3 of 5: phosphopantothenoylcysteine decarboxylase (EC 4.1.1.36); phosphopantothenate--cysteine ligase (CTP) (EC 6.3.2.5). Genes: coaBC (KOEU_00520, A0A0M0ELD9)
  N-[(R)-4-phosphopantothenoyl]-L-cysteine + H(+) = (R)-4'-phosphopantetheine + CO2 [RHEA:16793]
  (R)-4'-phosphopantothenate + L-cysteine + CTP = N-[(R)-4-phosphopantothenoyl]-L-cysteine + CMP + diphosphate + H(+) [RHEA:19397]
Step 4 of 5: pantetheine-phosphate adenylyltransferase (EC 2.7.7.3). Genes: coaD (KOEU_28040, A0A0M0EEQ4)
  (R)-4'-phosphopantetheine + ATP + H(+) = 3'-dephospho-CoA + diphosphate [RHEA:19801]
Step 5 of 5: dephospho-CoA kinase (EC 2.7.1.24). Genes: coaE (KOEU_00750, A0A0M0ELK6)
  3'-dephospho-CoA + ATP = ADP + CoA + H(+) [RHEA:18245]

Pathway: coenzyme A biosynthesis (cofactor biosynthesis) in Komagataeibacter europaeus.
